N(7)-methylguanine-tRNA biosynthesis in Planococcus plakortidis

Class: tRNA modification. Proteins placed by automatic annotation (unreviewed entries).

Member: tRNA (guanine(46)-N(7))-methyltransferase (EC 2.1.1.33). Genes: trmB (BBI15_01990, A0A1C7E5S5)
  guanosine(46) in tRNA + S-adenosyl-L-methionine = N(7)-methylguanosine(46) in tRNA + S-adenosyl-L-homocysteine [RHEA:42708]
